Upstream protein: Acvr1
Organism: Mus musculus (translated from human by orthology)
Modification: phosphorylation
Evidence: text mining, prediction, high-throughput screens or automatic expansion of pathway diagrams; not curated as such by hand; the effect may be indirect
Protein name: Activin receptor type-1

Proteins and sites reported downstream:
Cdh5: Tyr685 [RLIMS-P; PMID 26598555]
Ets1: Ser251 [PhosphoNetworks]
Nfatc4: Ser272 [PhosphoNetworks]; Ser334 [PhosphoNetworks]
Rps6ka2: Ser218 [PhosphoNetworks]; Thr471 [PhosphoNetworks]
Smad5: Ser463 [BEL-Large-Corpus; PMID 11792802]; Ser465 [BEL-Large-Corpus; PMID 11792802]
Smad9: Ser430 [BEL-Large-Corpus; PMID 11792802]